One subsystem of AGORA2 Pantoea agglomerans 4, a genome-scale metabolic model of Pantoea agglomerans 4, version 2.01: 13 reactions and 17 genes.
Reactions are grouped by the subsystem they have in other AGORA2 strains.

1. 3-deoxy-D-arabino-heptulosonate 7-phosphate synthetase, EC 4.1.2.15
   D-Erythrose 4-phosphate + Water + Phosphoenolpyruvate => 2-Dehydro-3-deoxy-D-arabino-heptonate 7-phosphate + hydrogenphosphate  (cytoplasm)
   Genes: unknown gene and (Pantoea_agglomerans_4__.RAST.CDS.1760 or Pantoea_agglomerans_4__.RAST.CDS.3001 or Pantoea_agglomerans_4__.RAST.CDS.1223) and unknown gene

2. 3-dehydroquinate synthase, EC 4.2.3.4
   2-Dehydro-3-deoxy-D-arabino-heptonate 7-phosphate => 3-Dehydroquinate + hydrogenphosphate  (cytoplasm)
   Genes: Pantoea_agglomerans_4__.RAST.CDS.3528

3. 3-dehydroquinate dehydratase, irreversible, EC 4.2.1.10
   3-Dehydroquinate => 3-Dehydroshikimate + Water  (cytoplasm)
   Genes: Pantoea_agglomerans_4__.RAST.CDS.3427

4. shikimate dehydrogenase, EC 1.1.1.25
   3-Dehydroshikimate + proton + Nicotinamide adenine dinucleotide phosphate - reduced <=> Nicotinamide adenine dinucleotide phosphate + Shikimate  (cytoplasm)
   Genes: Pantoea_agglomerans_4__.RAST.CDS.3442

5. shikimate kinase, EC 2.7.1.71
   ATP + Shikimate => ADP + proton + Shikimate 5-phosphate  (cytoplasm)
   Genes: Pantoea_agglomerans_4__.RAST.CDS.3529 or Pantoea_agglomerans_4__.RAST.CDS.961

6. 3-phosphoshikimate 1-carboxyvinyltransferase, EC 2.5.1.19
   Phosphoenolpyruvate + Shikimate 5-phosphate <=> 5-O-(1-Carboxyvinyl)-3-phosphoshikimate + hydrogenphosphate  (cytoplasm)
   Genes: Pantoea_agglomerans_4__.RAST.CDS.1382

7. chorismate synthase, EC 4.2.3.5
   5-O-(1-Carboxyvinyl)-3-phosphoshikimate => chorismate + hydrogenphosphate  (cytoplasm)
   Genes: Pantoea_agglomerans_4__.RAST.CDS.2756

8. chorismate mutase, EC 5.4.99.5
   chorismate => Prephenate  (cytoplasm)
   Genes: Pantoea_agglomerans_4__.RAST.CDS.4430

9. L-arogenate:2-oxoglutarate aminotransferase, EC 2.6.1.57
   L-Arogenate + Oxaloacetate <=> L-aspartate + Prephenate  (cytoplasm)
   Genes: Pantoea_agglomerans_4__.RAST.CDS.393

10. prephenate dehydratase, EC 4.2.1.51
   proton + Prephenate => Carbon dioxide + Water + keto-phenylpyruvate  (cytoplasm)
   Genes: Pantoea_agglomerans_4__.RAST.CDS.2999 or Pantoea_agglomerans_4__.RAST.CDS.3262

11. Phenylalanine Transaminase, EC 2.6.1.1, 2.6.1.42, 2.6.1.5, 2.6.1.57, 2.6.1.58, 2.6.1.9
   2-Oxoglutarate + L-phenylalanine <=> L-glutamate + keto-phenylpyruvate  (cytoplasm)
   Genes: Pantoea_agglomerans_4__.RAST.CDS.393 or (unknown gene and Pantoea_agglomerans_4__.RAST.CDS.2561)

12. Phenylpyruvate:Oxygen Oxidoreductase (Hydroxylating, Decarboxylating), EC 1.13.11.27
   O2 + keto-phenylpyruvate => 2-Hydroxyphenylacetate + Carbon dioxide  (cytoplasm)
   Genes: Pantoea_agglomerans_4__.RAST.CDS.3680

13. Quinate:pyrroloquinoline-quinone 5-oxidoreductase, EC 1.1.99.25
   Pyrroloquinoline-quinone + Quinate => 3-Dehydroquinate + Reduced pyrroloquinoline-quinone  (cytoplasm)
   Genes: Pantoea_agglomerans_4__.RAST.CDS.2891

Genes: Pantoea_agglomerans_4__.RAST.CDS.4430, Pantoea_agglomerans_4__.RAST.CDS.2756, Pantoea_agglomerans_4__.RAST.CDS.1760, Pantoea_agglomerans_4__.RAST.CDS.3001, Pantoea_agglomerans_4__.RAST.CDS.1223, Pantoea_agglomerans_4__.RAST.CDS.3528, Pantoea_agglomerans_4__.RAST.CDS.3427, Pantoea_agglomerans_4__.RAST.CDS.393, Pantoea_agglomerans_4__.RAST.CDS.2561, Pantoea_agglomerans_4__.RAST.CDS.2999, Pantoea_agglomerans_4__.RAST.CDS.3262, Pantoea_agglomerans_4__.RAST.CDS.3680, Pantoea_agglomerans_4__.RAST.CDS.1382, Pantoea_agglomerans_4__.RAST.CDS.2891, Pantoea_agglomerans_4__.RAST.CDS.3442, Pantoea_agglomerans_4__.RAST.CDS.3529, Pantoea_agglomerans_4__.RAST.CDS.961

Subsystem: Phenylalanine metabolism